IMP biosynthesis via de novo pathway in Flavobacterium psychrophilum JIP02/86

Class: Purine metabolism. Proteins placed by automatic annotation (unreviewed entries).

Sub-pathway: IMP from 5-formamido-1-(5-phospho-D-ribosyl)imidazole-4-carboxamide
Step 1 of 1: IMP cyclohydrolase (EC 3.5.4.10); phosphoribosylaminoimidazolecarboxamide formyltransferase (EC 2.1.2.3). Genes: purH (FP2416, A6H296)
  IMP + H2O = 5-formamido-1-(5-phospho-D-ribosyl)imidazole-4-carboxamide [RHEA:18445]
  (6R)-10-formyltetrahydrofolate + 5-amino-1-(5-phospho-beta-D-ribosyl)imidazole-4-carboxamide = 5-formamido-1-(5-phospho-D-ribosyl)imidazole-4-carboxamide + (6S)-5,6,7,8-tetrahydrofolate [RHEA:22192]

Sub-pathway: N(1)-(5-phospho-D-ribosyl)glycinamide from 5-phospho-alpha-D-ribose 1-diphosphate
Step 2 of 2: phosphoribosylamine--glycine ligase (EC 6.3.4.13). Genes: purD (FP2473, A6H2F2)
  5-phospho-beta-D-ribosylamine + glycine + ATP = N(1)-(5-phospho-beta-D-ribosyl)glycinamide + ADP + phosphate + H(+) [RHEA:17453]

Sub-pathway: N(2)-formyl-N(1)-(5-phospho-D-ribosyl)glycinamide from N(1)-(5-phospho-D-ribosyl)glycinamide (10-formyl THF route)
Step 1 of 1: phosphoribosylglycinamide formyltransferase 1 (EC 2.1.2.2). Genes: purN (FP0199, A6GW42)
  N(1)-(5-phospho-beta-D-ribosyl)glycinamide + (6R)-10-formyltetrahydrofolate = N(2)-formyl-N(1)-(5-phospho-beta-D-ribosyl)glycinamide + (6S)-5,6,7,8-tetrahydrofolate + H(+) [RHEA:15053]

Sub-pathway: 5-amino-1-(5-phospho-D-ribosyl)imidazole from N(2)-formyl-N(1)-(5-phospho-D-ribosyl)glycinamide
Step 1 of 2: phosphoribosylformylglycinamidine synthase (EC 6.3.5.3). Genes: purL (FP0695, A6GXH5)
  N(2)-formyl-N(1)-(5-phospho-beta-D-ribosyl)glycinamide + L-glutamine + ATP + H2O = 2-formamido-N(1)-(5-O-phospho-beta-D-ribosyl)acetamidine + L-glutamate + ADP + phosphate + H(+) [RHEA:17129]
Step 2 of 2: phosphoribosylformylglycinamidine cyclo-ligase (EC 6.3.3.1). Genes: purM (FP0685, A6GXG6)
  2-formamido-N(1)-(5-O-phospho-beta-D-ribosyl)acetamidine + ATP = 5-amino-1-(5-phospho-beta-D-ribosyl)imidazole + ADP + phosphate + H(+) [RHEA:23032]

Sub-pathway: 5-amino-1-(5-phospho-D-ribosyl)imidazole-4-carboxylate from 5-amino-1-(5-phospho-D-ribosyl)imidazole (N5-CAIR route)
Step 1 of 2: 5-(carboxyamino)imidazole ribonucleotide synthase (EC 6.3.4.18). Genes: purK (FP1362, A6GZC2)
  5-amino-1-(5-phospho-beta-D-ribosyl)imidazole + hydrogencarbonate + ATP = 5-carboxyamino-1-(5-phospho-D-ribosyl)imidazole + ADP + phosphate + 2 H(+) [RHEA:19317]
Step 2 of 2: 5-(carboxyamino)imidazole ribonucleotide mutase (EC 5.4.99.18). Genes: purE (FP1363, A6GZC3)
  5-carboxyamino-1-(5-phospho-D-ribosyl)imidazole + H(+) = 5-amino-1-(5-phospho-D-ribosyl)imidazole-4-carboxylate [RHEA:13193]

Sub-pathway: 5-amino-1-(5-phospho-D-ribosyl)imidazole-4-carboxamide from 5-amino-1-(5-phospho-D-ribosyl)imidazole-4-carboxylate
Step 2 of 2: adenylosuccinate lyase (EC 4.3.2.2). Genes: purB (FP1805, A6H0J8)
  N(6)-(1,2-dicarboxyethyl)-AMP = fumarate + AMP [RHEA:16853]
  (2S)-2-[5-amino-1-(5-phospho-beta-D-ribosyl)imidazole-4-carboxamido]succinate = 5-amino-1-(5-phospho-beta-D-ribosyl)imidazole-4-carboxamide + fumarate [RHEA:23920]
